Organism: Mangrovibacter phragmitis. Proteins placed by automatic annotation (unreviewed entries).

Sub-pathway: pyridoxine 5'-phosphate from D-erythrose 4-phosphate
Step 1 of 5: erythrose-4-phosphate dehydrogenase (EC 1.2.1.72). Genes: epd (A9B99_16805, A0A1B7KYP6)
  D-erythrose 4-phosphate + NAD(+) + H2O = 4-phospho-D-erythronate + NADH + 2 H(+) [RHEA:12056]
Step 2 of 5: 4-phosphoerythronate dehydrogenase (EC 1.1.1.290). Genes: pdxB (A9B99_05245, A0A1B7L9T1)
  4-phospho-D-erythronate + NAD(+) = (R)-3-hydroxy-2-oxo-4-phosphooxybutanoate + NADH + H(+) [RHEA:18829]
Step 3 of 5: phosphoserine transaminase (EC 2.6.1.52). Genes: serC (A9B99_13145, A0A1B7L034)
  O-phospho-L-serine + 2-oxoglutarate = 3-phosphooxypyruvate + L-glutamate [RHEA:14329]
  4-(phosphooxy)-L-threonine + 2-oxoglutarate = (R)-3-hydroxy-2-oxo-4-phosphooxybutanoate + L-glutamate [RHEA:16573]
Step 3 of 5: phosphoserine transaminase (EC 2.6.1.52). Genes: serC (A9B99_02910, A0A1B7L8W0)
  4-(phosphooxy)-L-threonine + 2-oxoglutarate = (R)-3-hydroxy-2-oxo-4-phosphooxybutanoate + L-glutamate [RHEA:16573]
  O-phospho-L-serine + 2-oxoglutarate = 3-phosphooxypyruvate + L-glutamate [RHEA:14329]
Step 4 of 5: 4-hydroxythreonine-4-phosphate dehydrogenase (EC 1.1.1.262). Genes: pdxA (A9B99_09940, A0A1B7L2N7)
  4-(phosphooxy)-L-threonine + NAD(+) = 3-amino-2-oxopropyl phosphate + CO2 + NADH [RHEA:32275]
Step 5 of 5: pyridoxine 5'-phosphate synthase (EC 2.6.99.2). Genes: pdxJ (A9B99_19135, A0A1B7L6K3)
  3-amino-2-oxopropyl phosphate + 1-deoxy-D-xylulose 5-phosphate = pyridoxine 5'-phosphate + phosphate + 2 H2O + H(+) [RHEA:15265]

Pathway: pyridoxine 5'-phosphate biosynthesis (cofactor biosynthesis) in Mangrovibacter phragmitis.
